EMBL GEMs Nitrosomonas marina Nm22: Cell Envelope Biosynthesis
Organism: Nitrosomonas marina Nm22
120 reactions and 38 genes.
The model file names no subsystems; reactions are grouped by the subsystem or pathway that their identifiers have in BiGG, VMH, KEGG or MetaCyc, so a group may be only a fragment of its pathway.

- Acetoacetyl-ACP + H+ + Nicotinamide adenine dinucleotide phosphate - reduced <-> (3R)-3-Hydroxyacyl-[acyl-carrier protein] + Nicotinamide adenine dinucleotide phosphate in the cytosol. 3-oxoacyl-[acyl-carrier-protein] reductase (n-C4:0) (EC 1.1.1.100), encoded by WP_090628173.1.
- (3R)-3-Hydroxyacyl-[acyl-carrier protein] -> But-2-enoyl-[acyl-carrier protein] + H2O in the cytosol. 3-hydroxyacyl-[acyl-carrier-protein] dehydratase (n-C4:0) (EC 4.2.1.58), encoded by WP_090632653.1.
- But-2-enoyl-[acyl-carrier protein] + H+ + Nicotinamide adenine dinucleotide - reduced -> Butyryl-ACP (n-C4:0ACP) + Nicotinamide adenine dinucleotide in the cytosol. Enoyl-[acyl-carrier-protein] reductase (NADH) (n-C4:0) (EC 2.3.1.-), encoded by WP_090634119.1.
- Butyryl-ACP (n-C4:0ACP) + H+ + Malonyl-[acyl-carrier protein] -> 3-Oxohexanoyl-[acyl-carrier protein] + Acyl carrier protein + CO2 in the cytosol. 3-oxoacyl-[acyl-carrier-protein] synthase (n-C6:0) (EC 2.3.1.86), encoded by WP_090627376.1 or WP_090627987.1 or WP_090627994.1.
- 3-Oxohexanoyl-[acyl-carrier protein] + H+ + Nicotinamide adenine dinucleotide phosphate - reduced <-> (R)-3-Hydroxyhexanoyl-[acyl-carrier protein] + Nicotinamide adenine dinucleotide phosphate in the cytosol. 3-oxoacyl-[acyl-carrier-protein] reductase (n-C6:0) (EC 2.3.1.86), encoded by WP_090628173.1.
- (R)-3-Hydroxyhexanoyl-[acyl-carrier protein] -> H2O + Trans-Hex-2-enoyl-[acyl-carrier protein] in the cytosol. 3-hydroxyacyl-[acyl-carrier-protein] dehydratase (n-C6:0) (EC 4.2.1.59), encoded by WP_090632653.1.
- H+ + Nicotinamide adenine dinucleotide - reduced + Trans-Hex-2-enoyl-[acyl-carrier protein] -> Hexanoyl-ACP (n-C6:0ACP) + Nicotinamide adenine dinucleotide in the cytosol. Enoyl-[acyl-carrier-protein] reductase (NADH) (n-C6:0) (EC 2.3.1.-), encoded by WP_090634119.1.
- H+ + Hexanoyl-ACP (n-C6:0ACP) + Malonyl-[acyl-carrier protein] -> 3-Oxooctanoyl-[acyl-carrier protein] + Acyl carrier protein + CO2 in the cytosol. 3-oxoacyl-[acyl-carrier-protein] synthase (n-C8:0) (EC 2.3.1.86), encoded by WP_090627376.1 or WP_090627987.1 or WP_090627994.1.
- 3-Oxooctanoyl-[acyl-carrier protein] + H+ + Nicotinamide adenine dinucleotide phosphate - reduced <-> (R)-3-Hydroxyoctanoyl-[acyl-carrier protein] + Nicotinamide adenine dinucleotide phosphate in the cytosol. 3-oxoacyl-[acyl-carrier-protein] reductase (n-C8:0) (EC 2.3.1.86), encoded by WP_090628173.1.
- (R)-3-Hydroxyoctanoyl-[acyl-carrier protein] -> H2O + Trans-Oct-2-enoyl-[acyl-carrier protein] in the cytosol. 3-hydroxyacyl-[acyl-carrier-protein] dehydratase (n-C8:0) (EC 4.2.1.59), encoded by WP_090632653.1.
- H+ + Nicotinamide adenine dinucleotide - reduced + Trans-Oct-2-enoyl-[acyl-carrier protein] -> Nicotinamide adenine dinucleotide + Octanoyl-ACP (n-C8:0ACP) in the cytosol. Enoyl-[acyl-carrier-protein] reductase (NADH) (n-C8:0) (EC 2.3.1.-), encoded by WP_090634119.1.
- H+ + Malonyl-[acyl-carrier protein] + Octanoyl-ACP (n-C8:0ACP) -> 3-Oxodecanoyl-[acyl-carrier protein] + Acyl carrier protein + CO2 in the cytosol. 3-oxoacyl-[acyl-carrier-protein] synthase (n-C10:0) (EC 2.3.1.86), encoded by WP_090627376.1 or WP_090627987.1 or WP_090627994.1.
- 3-Oxodecanoyl-[acyl-carrier protein] + H+ + Nicotinamide adenine dinucleotide phosphate - reduced <-> (R)-3-Hydroxydecanoyl-[acyl-carrier protein] + Nicotinamide adenine dinucleotide phosphate in the cytosol. 3-oxoacyl-[acyl-carrier-protein] reductase (n-C10:0) (EC 2.3.1.86), encoded by WP_090628173.1.
- (R)-3-Hydroxydecanoyl-[acyl-carrier protein] -> H2O + Trans-Dec-2-enoyl-[acyl-carrier protein] in the cytosol. 3-hydroxyacyl-[acyl-carrier-protein] dehydratase (n-C10:0) (EC 4.2.1.59), encoded by WP_090632653.1.
- H+ + Nicotinamide adenine dinucleotide - reduced + Trans-Dec-2-enoyl-[acyl-carrier protein] -> Decanoyl-ACP (n-C10:0ACP) + Nicotinamide adenine dinucleotide in the cytosol. Enoyl-[acyl-carrier-protein] reductase (NADH) (n-C10:0) (EC 2.3.1.-), encoded by WP_090634119.1.
- Decanoyl-ACP (n-C10:0ACP) + H+ + Malonyl-[acyl-carrier protein] -> 3-Oxododecanoyl-[acyl-carrier protein] + Acyl carrier protein + CO2 in the cytosol. 3-oxoacyl-[acyl-carrier-protein] synthase (n-C12:0) (EC 2.3.1.86), encoded by WP_090627376.1 or WP_090627987.1 or WP_090627994.1.
- 3-Oxododecanoyl-[acyl-carrier protein] + H+ + Nicotinamide adenine dinucleotide phosphate - reduced <-> (R)-3-Hydroxydodecanoyl-[acyl-carrier protein] + Nicotinamide adenine dinucleotide phosphate in the cytosol. 3-oxoacyl-[acyl-carrier-protein] reductase (n-C12:0) (EC 2.3.1.86), encoded by WP_090628173.1.
- (R)-3-Hydroxydodecanoyl-[acyl-carrier protein] -> H2O + Trans-Dodec-2-enoyl-[acyl-carrier protein] in the cytosol. 3-hydroxyacyl-[acyl-carrier-protein] dehydratase (n-C12:0) (EC 4.2.1.59), encoded by WP_090632653.1.
- H+ + Nicotinamide adenine dinucleotide - reduced + Trans-Dodec-2-enoyl-[acyl-carrier protein] -> Dodecanoyl-ACP (n-C12:0ACP) + Nicotinamide adenine dinucleotide in the cytosol. Enoyl-[acyl-carrier-protein] reductase (NADH) (n-C12:0) (EC 2.3.1.-), encoded by WP_090634119.1.
- Dodecanoyl-ACP (n-C12:0ACP) + H+ + Malonyl-[acyl-carrier protein] -> 3-Oxotetradecanoyl-[acyl-carrier protein] + Acyl carrier protein + CO2 in the cytosol. 3-oxoacyl-[acyl-carrier-protein] synthase (n-C14:0) (EC 2.3.1.86), encoded by WP_090627376.1 or WP_090627987.1 or WP_090627994.1.
- 3-Oxotetradecanoyl-[acyl-carrier protein] + H+ + Nicotinamide adenine dinucleotide phosphate - reduced <-> (R)-3-Hydroxytetradecanoyl-[acyl-carrier protein] + Nicotinamide adenine dinucleotide phosphate in the cytosol. 3-oxoacyl-[acyl-carrier-protein] reductase (n-C14:0) (EC 2.3.1.86), encoded by WP_090628173.1.
- (R)-3-Hydroxytetradecanoyl-[acyl-carrier protein] -> H2O + Trans-Tetradec-2-enoyl-[acyl-carrier protein] in the cytosol. 3-hydroxyacyl-[acyl-carrier-protein] dehydratase (n-C14:0) (EC 4.2.1.59), encoded by WP_090632653.1.
- H+ + Nicotinamide adenine dinucleotide - reduced + Trans-Tetradec-2-enoyl-[acyl-carrier protein] -> Myristoyl-ACP (n-C14:0ACP) + Nicotinamide adenine dinucleotide in the cytosol. Enoyl-[acyl-carrier-protein] reductase (NADH) (n-C14:0) (EC 2.3.1.-), encoded by WP_090634119.1.
- H+ + Malonyl-[acyl-carrier protein] + Myristoyl-ACP (n-C14:0ACP) -> 3-Oxohexadecanoyl-[acyl-carrier protein] + Acyl carrier protein + CO2 in the cytosol. 3-oxoacyl-[acyl-carrier-protein] synthase (n-C16:0) (EC 2.3.1.86), encoded by WP_090627376.1 or WP_090627987.1 or WP_090627994.1.
- 3-Oxohexadecanoyl-[acyl-carrier protein] + H+ + Nicotinamide adenine dinucleotide phosphate - reduced <-> R-3-hydroxypalmitoyl-[acyl-carrier protein] + Nicotinamide adenine dinucleotide phosphate in the cytosol. 3-oxoacyl-[acyl-carrier-protein] reductase (n-C16:0) (EC 2.3.1.86), encoded by WP_090628173.1.
- R-3-hydroxypalmitoyl-[acyl-carrier protein] -> H2O + Trans-Hexadec-2-enoyl-[acyl-carrier protein] in the cytosol. 3-hydroxyacyl-[acyl-carrier-protein] dehydratase (n-C16:0) (EC 4.2.1.59), encoded by WP_090632653.1.
- H+ + Nicotinamide adenine dinucleotide - reduced + Trans-Hexadec-2-enoyl-[acyl-carrier protein] -> Nicotinamide adenine dinucleotide + Palmitoyl-ACP (n-C16:0ACP) in the cytosol. Enoyl-[acyl-carrier-protein] reductase (NADH) (n-C16:0) (EC 1.3.1.9), encoded by WP_090634119.1.
- H+ + Malonyl-[acyl-carrier protein] + Palmitoyl-ACP (n-C16:0ACP) -> 3-Oxooctadecanoyl-[acyl-carrier protein] + Acyl carrier protein + CO2 in the cytosol. 3-oxoacyl-[acyl-carrier-protein] synthase (n-C18:0) (EC 2.3.1.41), encoded by WP_090627376.1 or WP_090627987.1 or WP_090627994.1.
- 3-Oxooctadecanoyl-[acyl-carrier protein] + H+ + Nicotinamide adenine dinucleotide phosphate - reduced <-> (R)-3-Hydroxyoctadecanoyl-[acyl-carrier protein] + Nicotinamide adenine dinucleotide phosphate in the cytosol. 3-oxoacyl-[acyl-carrier-protein] reductase (n-C18:0) (EC 1.1.1.100), encoded by WP_090628173.1.
- (R)-3-Hydroxyoctadecanoyl-[acyl-carrier protein] -> H2O + Trans-octadec-2-enoyl-[acyl-carrier protein] in the cytosol. 3-hydroxyacyl-[acyl-carrier-protein] dehydratase (n-C18:0) (EC 4.2.1.61), encoded by WP_090632653.1.
- H+ + Nicotinamide adenine dinucleotide - reduced + Trans-octadec-2-enoyl-[acyl-carrier protein] -> Nicotinamide adenine dinucleotide + Octadecanoyl-ACP (n-C18:0ACP) in the cytosol. Enoyl-[acyl-carrier-protein] reductase (NADH) (n-C18:0) (EC 1.3.1.9), encoded by WP_090634119.1.
- H+ + Nicotinamide adenine dinucleotide phosphate - reduced + Trans-octadec-2-enoyl-[acyl-carrier protein] -> Nicotinamide adenine dinucleotide phosphate + Octadecanoyl-ACP (n-C18:0ACP) in the cytosol. Enoyl-[acyl-carrier-protein] reductase (NADPH) (n-C18:0) (EC 1.3.1.10), encoded by WP_090634119.1.
- Acyl carrier protein + ATP + Tetradecanoate (n-C14:0) -> AMP + Myristoyl-ACP (n-C14:0ACP) + Diphosphate in the cytosol. Acyl-[acyl-carrier-protein] synthetase (n-C14:0) (EC 6.2.1.20), encoded by WP_090630496.1 or WP_090633531.1 or (WP_090627989.1 and WP_090633531.1).
- Acyl carrier protein + ATP + Tetradecenoate (n-C14:1) -> AMP + Diphosphate + Cis-tetradec-7-enoyl-[acyl-carrier protein] (n-C14:1) in the cytosol. Acyl-[acyl-carrier-protein] synthetase  (n-C14:1) (EC 6.2.1.20), encoded by WP_090630496.1 or WP_090633531.1 or (WP_090627989.1 and WP_090633531.1).
- H+ + Malonyl-[acyl-carrier protein] + Cis-tetradec-7-enoyl-[acyl-carrier protein] (n-C14:1) -> 3-oxo-cis-palm-9-eoyl-[acyl-carrier protein] + Acyl carrier protein + CO2 in the cytosol. 3-oxoacyl-[acyl-carrier-protein] synthase (n-C16:1) (EC 2.3.1.41), encoded by WP_090627376.1 or WP_090627987.1 or WP_090627994.1.
- 3-oxo-cis-palm-9-eoyl-[acyl-carrier protein] + H+ + Nicotinamide adenine dinucleotide phosphate - reduced -> (R)-3-hydroxy-cis-palm-9-eoyl-[acyl-carrier protein] + Nicotinamide adenine dinucleotide phosphate in the cytosol. 3-oxoacyl-[acyl-carrier-protein] reductase (n-C16:1) (EC 1.1.1.100), encoded by WP_090628173.1.
- (R)-3-hydroxy-cis-palm-9-eoyl-[acyl-carrier protein] -> H2O + Trans-3-cis-9-palmitoleoyl-[acyl-carrier protein] in the cytosol. 3-hydroxyacyl-[acyl-carrier-protein] dehydratase (n-C16:1) (EC 4.2.1.61), encoded by WP_090632653.1.
- H+ + Nicotinamide adenine dinucleotide - reduced + Trans-3-cis-9-palmitoleoyl-[acyl-carrier protein] -> Cis-hexadec-9-enoyl-[acyl-carrier protein] (n-C16:1) + Nicotinamide adenine dinucleotide in the cytosol. Enoyl-[acyl-carrier-protein] reductase (NADH) (n-C16:1) (EC 1.3.1.9), encoded by WP_090634119.1.
- H+ + Cis-hexadec-9-enoyl-[acyl-carrier protein] (n-C16:1) + Malonyl-[acyl-carrier protein] -> 3-oxo-cis-vacc-11-enoyl-[acyl-carrier protein] + Acyl carrier protein + CO2 in the cytosol. 3-oxoacyl-[acyl-carrier-protein] synthase (n-C18:1) (EC 2.3.1.179), encoded by WP_090627376.1 or WP_090627987.1 or WP_090627994.1.
- 3-oxo-cis-vacc-11-enoyl-[acyl-carrier protein] + H+ + Nicotinamide adenine dinucleotide phosphate - reduced -> (R)-3-hydroxy-cis-vacc-11-enoyl-[acyl-carrier protein] + Nicotinamide adenine dinucleotide phosphate in the cytosol. 3-oxoacyl-[acyl-carrier-protein] reductase (n-C18:1) (EC 1.1.1.100), encoded by WP_090628173.1.
- (R)-3-hydroxy-cis-vacc-11-enoyl-[acyl-carrier protein] -> H2O + Trans-3-cis-11-vacceoyl-[acyl-carrier protein] in the cytosol. 3-hydroxyacyl-[acyl-carrier-protein] dehydratase (n-C18:1) (EC 4.2.1.61), encoded by WP_090632653.1.
- H+ + Nicotinamide adenine dinucleotide - reduced + Trans-3-cis-11-vacceoyl-[acyl-carrier protein] -> Nicotinamide adenine dinucleotide + Cis-octadec-11-enoyl-[acyl-carrier protein] (n-C18:1) in the cytosol. Enoyl-[acyl-carrier-protein] reductase (NADH) (n-C18:1) (EC 1.3.1.9), encoded by WP_090634119.1.
- H+ + Nicotinamide adenine dinucleotide phosphate - reduced + Trans-3-cis-11-vacceoyl-[acyl-carrier protein] -> Nicotinamide adenine dinucleotide phosphate + Cis-octadec-11-enoyl-[acyl-carrier protein] (n-C18:1) in the cytosol. Enoyl-[acyl-carrier-protein] reductase (NADPH) (n-C18:1) (EC 1.3.1.10), encoded by WP_090634119.1.
- Acyl carrier protein + ATP + Hexadecanoate (n-C16:0) -> AMP + Palmitoyl-ACP (n-C16:0ACP) + Diphosphate in the cytosol. Acyl-[acyl-carrier-protein] synthetase  (n-C16:0) (EC 6.2.1.20), encoded by WP_090630496.1 or WP_090633531.1 or (WP_090627989.1 and WP_090633531.1).
- Acyl carrier protein + ATP + Hexadecenoate (n-C16:1) -> AMP + Cis-hexadec-9-enoyl-[acyl-carrier protein] (n-C16:1) + Diphosphate in the cytosol. Acyl-[acyl-carrier-protein] synthetase  (n-C16:1), encoded by WP_090630496.1 or WP_090633531.1 or (WP_090627989.1 and WP_090633531.1).
- Acyl carrier protein + ATP + Octadecenoate (n-C18:1) -> AMP + Cis-octadec-11-enoyl-[acyl-carrier protein] (n-C18:1) + Diphosphate in the cytosol. Acyl-[acyl-carrier-protein] synthetase  (n-C18:1), encoded by WP_090630496.1 or WP_090633531.1 or (WP_090627989.1 and WP_090633531.1).
- Acyl carrier protein + ATP + Octadecanoate (n-C18:0) -> AMP + Octadecanoyl-ACP (n-C18:0ACP) + Diphosphate in the cytosol. Acyl-[acyl-carrier-protein] synthetase  (n-C18:0) (EC 6.2.1.20), encoded by WP_090630496.1 or (WP_090627989.1 and WP_090633531.1).
- Acyl carrier protein + ATP + Dodecanoate (n-C12:0) -> AMP + Dodecanoyl-ACP (n-C12:0ACP) + Diphosphate in the cytosol. Acyl-[acyl-carrier-protein] synthetase  (n-C12:0) (EC 6.2.1.), encoded by WP_090630496.1 or (WP_090627989.1 and WP_090633531.1).
- Acyl carrier protein + ATP + Decanoate (n-C10:0) -> AMP + Decanoyl-ACP (n-C10:0ACP) + Diphosphate in the cytosol. Acyl-[acyl-carrier-protein] synthetase  (n-C10:0) (EC 6.2.1.20), encoded by WP_090630496.1 or (WP_090627989.1 and WP_090633531.1).
- Acyl carrier protein + ATP + Octanoate (n-C8:0) -> AMP + Octanoyl-ACP (n-C8:0ACP) + Diphosphate in the cytosol. Acyl-[acyl-carrier-protein] synthetase  (n-C8:0) (EC 6.2.1.), encoded by WP_090630496.1 or (WP_090627989.1 and WP_090633531.1).
- H+ + Nicotinamide adenine dinucleotide phosphate - reduced + Trans-3-cis-9-palmitoleoyl-[acyl-carrier protein] -> Cis-hexadec-9-enoyl-[acyl-carrier protein] (n-C16:1) + Nicotinamide adenine dinucleotide phosphate in the cytosol. Enoyl-[acyl-carrier-protein] reductase (NADPH) (n-C16:1) (EC 1.3.1.10), encoded by WP_090634119.1.
- H+ + Nicotinamide adenine dinucleotide phosphate - reduced + Trans-Hexadec-2-enoyl-[acyl-carrier protein] -> Nicotinamide adenine dinucleotide phosphate + Palmitoyl-ACP (n-C16:0ACP) in the cytosol. Enoyl-[acyl-carrier-protein] reductase (NADPH) (n-C16:0) (EC 1.3.1.10), encoded by WP_090634119.1.
- H+ + Nicotinamide adenine dinucleotide phosphate - reduced + Trans-Tetradec-2-enoyl-[acyl-carrier protein] -> Myristoyl-ACP (n-C14:0ACP) + Nicotinamide adenine dinucleotide phosphate in the cytosol. Enoyl-[acyl-carrier-protein] reductase (NADPH) (n-C14:0) (EC 2.3.1.86), encoded by WP_090634119.1.
- H+ + Nicotinamide adenine dinucleotide phosphate - reduced + Trans-Dodec-2-enoyl-[acyl-carrier protein] -> Dodecanoyl-ACP (n-C12:0ACP) + Nicotinamide adenine dinucleotide phosphate in the cytosol. Enoyl-[acyl-carrier-protein] reductase (NADPH) (n-C12:0) (EC 2.3.1.86), encoded by WP_090634119.1.
- H+ + Nicotinamide adenine dinucleotide phosphate - reduced + Trans-Dec-2-enoyl-[acyl-carrier protein] -> Decanoyl-ACP (n-C10:0ACP) + Nicotinamide adenine dinucleotide phosphate in the cytosol. Enoyl-[acyl-carrier-protein] reductase (NADPH) (n-C10:0) (EC 2.3.1.86), encoded by WP_090634119.1.
- Trans-Dec-2-enoyl-[acyl-carrier protein] <-> Cis-dec-3-enoyl-[acyl-carrier protein] (n-C10:1) in the cytosol. Trans-2-decenoyl-ACP isomerase, encoded by WP_090632653.1.
- Cis-dec-3-enoyl-[acyl-carrier protein] (n-C10:1) + H+ + Malonyl-[acyl-carrier protein] -> 3-oxo-cis-dodec-5-enoyl-[acyl-carrier protein] + Acyl carrier protein + CO2 in the cytosol. 3-oxoacyl-[acyl-carrier-protein] synthase (n-C12:1) (EC 2.3.1.41), encoded by WP_090627376.1 or WP_090627987.1 or WP_090627994.1.
- 3-oxo-cis-dodec-5-enoyl-[acyl-carrier protein] + H+ + Nicotinamide adenine dinucleotide phosphate - reduced -> (R)-3-hydroxy-cis-dodec-5-enoyl-[acyl-carrier protein] + Nicotinamide adenine dinucleotide phosphate in the cytosol. 3-oxoacyl-[acyl-carrier-protein] reductase (n-C12:1) (EC 1.1.1.100), encoded by WP_090628173.1.
- (R)-3-hydroxy-cis-dodec-5-enoyl-[acyl-carrier protein] -> H2O + Trans-3-cis-5-dodecenoyl-[acyl-carrier protein] in the cytosol. 3-hydroxyacyl-[acyl-carrier-protein] dehydratase (n-C12:1) (EC 4.2.1.61), encoded by WP_090632653.1.
- H+ + Nicotinamide adenine dinucleotide - reduced + Trans-3-cis-5-dodecenoyl-[acyl-carrier protein] -> Cis-dodec-5-enoyl-[acyl-carrier protein] (n-C12:1) + Nicotinamide adenine dinucleotide in the cytosol. Enoyl-[acyl-carrier-protein] reductase (NADH) (n-C12:1) (EC 1.3.1.9), encoded by WP_090634119.1.
- Cis-dodec-5-enoyl-[acyl-carrier protein] (n-C12:1) + H+ + Malonyl-[acyl-carrier protein] -> 3-oxo-cis-myristol-7-eoyl-[acyl-carrier protein] + Acyl carrier protein + CO2 in the cytosol. 3-oxoacyl-[acyl-carrier-protein] synthase (n-C14:1) (EC 2.3.1.41), encoded by WP_090627376.1 or WP_090627987.1 or WP_090627994.1.
- 3-oxo-cis-myristol-7-eoyl-[acyl-carrier protein] + H+ + Nicotinamide adenine dinucleotide phosphate - reduced -> (R)-3-hydroxy-cis-myristol-7-eoyl-[acyl-carrier protein] + Nicotinamide adenine dinucleotide phosphate in the cytosol. 3-oxoacyl-[acyl-carrier-protein] reductase (n-C14:1) (EC 1.1.1.100), encoded by WP_090628173.1.
- (R)-3-hydroxy-cis-myristol-7-eoyl-[acyl-carrier protein] -> H2O + Trans-3-cis-7-myristoleoyl-[acyl-carrier protein] in the cytosol. 3-hydroxyacyl-[acyl-carrier-protein] dehydratase (n-C14:1) (EC 4.2.1.61), encoded by WP_090632653.1.
- H+ + Nicotinamide adenine dinucleotide - reduced + Trans-3-cis-7-myristoleoyl-[acyl-carrier protein] -> Nicotinamide adenine dinucleotide + Cis-tetradec-7-enoyl-[acyl-carrier protein] (n-C14:1) in the cytosol. Enoyl-[acyl-carrier-protein] reductase (NADH) (n-C14:1) (EC 1.3.1.9), encoded by WP_090634119.1.
- H+ + Nicotinamide adenine dinucleotide phosphate - reduced + Trans-3-cis-7-myristoleoyl-[acyl-carrier protein] -> Nicotinamide adenine dinucleotide phosphate + Cis-tetradec-7-enoyl-[acyl-carrier protein] (n-C14:1) in the cytosol. Enoyl-[acyl-carrier-protein] reductase (NADPH) (n-C14:1) (EC 1.3.1.10), encoded by WP_090634119.1.
- H+ + Nicotinamide adenine dinucleotide phosphate - reduced + Trans-3-cis-5-dodecenoyl-[acyl-carrier protein] -> Cis-dodec-5-enoyl-[acyl-carrier protein] (n-C12:1) + Nicotinamide adenine dinucleotide phosphate in the cytosol. Enoyl-[acyl-carrier-protein] reductase (NADPH) (n-C12:1) (EC 1.3.1.10), encoded by WP_090634119.1.
- H+ + Nicotinamide adenine dinucleotide phosphate - reduced + Trans-Oct-2-enoyl-[acyl-carrier protein] -> Nicotinamide adenine dinucleotide phosphate + Octanoyl-ACP (n-C8:0ACP) in the cytosol. Enoyl-[acyl-carrier-protein] reductase (NADPH) (n-C8:0) (EC 2.3.1.86), encoded by WP_090634119.1.
- H+ + Nicotinamide adenine dinucleotide phosphate - reduced + Trans-Hex-2-enoyl-[acyl-carrier protein] -> Hexanoyl-ACP (n-C6:0ACP) + Nicotinamide adenine dinucleotide phosphate in the cytosol. Enoyl-[acyl-carrier-protein] reductase (NADPH) (n-C6:0) (EC 2.3.1.86), encoded by WP_090634119.1.
- But-2-enoyl-[acyl-carrier protein] + H+ + Nicotinamide adenine dinucleotide phosphate - reduced -> Butyryl-ACP (n-C4:0ACP) + Nicotinamide adenine dinucleotide phosphate in the cytosol. Enoyl-[acyl-carrier-protein] reductase (NADPH) (n-C4:0) (EC 2.3.1.86), encoded by WP_090634119.1.
- 2 D-Alanine + ATP <-> ADP + D-Alanyl-D-alanine + H+ + Phosphate in the cytosol. D-alanine-D-alanine ligase (reversible) (EC 6.3.2.4), encoded by WP_090627937.1.
- D-Alanyl-D-alanine + ATP + UDP-N-acetylmuramoyl-L-alanyl-D-gamma-glutamyl-meso-2,6-diaminopimelate -> ADP + H+ + Phosphate + UDP-N-acetylmuramoyl-L-alanyl-D-glutamyl-meso-2,6-diaminopimeloyl-D-alanyl-D-alanine in the cytosol. UDP-N-acetylmuramoyl-L-alanyl-D-glutamyl-meso-2,6-diaminopimeloyl-D-alanyl-D-alanine synthetase (EC 6.3.2.10), encoded by WP_090627950.1.
- Undecaprenyl phosphate + UDP-N-acetylmuramoyl-L-alanyl-D-glutamyl-meso-2,6-diaminopimeloyl-D-alanyl-D-alanine -> Undecaprenyl-diphospho-N-acetylmuramoyl-L-alanyl-D-glutamyl-meso-2,6-diaminopimeloyl-D-alanyl-D-alanine + UMP in the cytosol. Phospho-N-acetylmuramoyl-pentapeptide-transferase (meso-2,6-diaminopimelate) (EC 2.7.8.13), encoded by WP_090627948.1.
- UDP-N-acetyl-D-glucosamine + Undecaprenyl-diphospho-N-acetylmuramoyl-L-alanyl-D-glutamyl-meso-2,6-diaminopimeloyl-D-alanyl-D-alanine -> H+ + Undecaprenyl-diphospho-N-acetylmuramoyl-(N-acetylglucosamine)-L-ala-D-glu-meso-2,6-diaminopimeloyl-D-ala-D-ala + UDP in the cytosol. UDP-N-acetylglucosamine-N-acetylmuramyl-(pentapeptide)pyrophosphoryl-undecaprenol N-acetylglucosamine transferase (EC 2.4.1.227), encoded by WP_090627941.1.
- Ethanolamine -> Acetaldehyde + Ammonium in the cytosol. Ethanolamine ammonia-lyase (EC 4.3.1.7), no gene assigned.
- Decanoyl-CoA (n-C10:0CoA) + H2O -> Coenzyme A + Decanoate (n-C10:0) + H+ in the cytosol. Fatty-acid-CoA thioesterase (decanoate) (EC 3.1.2.2), no gene assigned.
- H2O + Octanoyl-CoA (n-C8:0CoA) -> Coenzyme A + H+ + Octanoate (n-C8:0) in the cytosol. Fatty-acid-CoA thioesterase (octanoate), no gene assigned.
- ATP [cytosol] + Coenzyme A [cytosol] + Dodecanoate (n-C12:0) [periplasm] + H+ [periplasm] -> AMP [cytosol] + Dodecanoyl-CoA (n-C12:0CoA) [cytosol] + H+ [cytosol] + Diphosphate [cytosol]. Fatty-acid-CoA ligase (dodecanoate transport via vectoral Co-A coupling), encoded by WP_090626991.1.
- ATP [cytosol] + Coenzyme A [cytosol] + H+ [periplasm] + Tetradecanoate (n-C14:0) [periplasm] -> AMP [cytosol] + H+ [cytosol] + Diphosphate [cytosol] + Tetradecanoyl-CoA (n-C14:0CoA) [cytosol]. Fatty-acid-CoA ligase (tetradecanoate transport via vectoral Co-A coupling), encoded by WP_090626991.1.
- H2O + Tetradecanoyl-CoA (n-C14:0CoA) -> Coenzyme A + H+ + Tetradecanoate (n-C14:0) in the cytosol. Fatty-acid-CoA thioesterase (tetradecanoate) (EC 3.1.2.2), encoded by WP_090626920.1.
- ATP [cytosol] + Coenzyme A [cytosol] + H+ [periplasm] + Tetradecenoate (n-C14:1) [periplasm] -> AMP [cytosol] + H+ [cytosol] + Diphosphate [cytosol] + Tetradecenoyl-CoA (n-C14:1CoA) [cytosol]. Fatty-acid-CoA ligase (tetradecenoate transport via vectoral Co-A coupling), encoded by WP_090626991.1.
- ATP [cytosol] + Coenzyme A [cytosol] + H+ [periplasm] + Hexadecanoate (n-C16:0) [periplasm] -> AMP [cytosol] + H+ [cytosol] + Palmitoyl-CoA (n-C16:0CoA) [cytosol] + Diphosphate [cytosol]. Fatty-acid-CoA ligase (hexadecanoate transport via vectoral Co-A coupling), encoded by WP_090626991.1.
- H2O + Palmitoyl-CoA (n-C16:0CoA) -> Coenzyme A + H+ + Hexadecanoate (n-C16:0) in the cytosol. Fatty-acid-CoA thioesterase (hexadecanoate) (EC 3.1.2.22), encoded by WP_090626920.1.
- ATP [cytosol] + Coenzyme A [cytosol] + H+ [periplasm] + Hexadecenoate (n-C16:1) [periplasm] -> AMP [cytosol] + H+ [cytosol] + Hexadecenoyl-CoA (n-C16:1CoA) [cytosol] + Diphosphate [cytosol]. Fatty-acid-CoA ligase (hexadecenoate transport via vectoral Co-A coupling), encoded by WP_090626991.1.
- H2O + Hexadecenoyl-CoA (n-C16:1CoA) -> Coenzyme A + H+ + Hexadecenoate (n-C16:1) in the cytosol. Fatty-acid-CoA thioesterase (hexadecenoate), encoded by WP_090626920.1.
- ATP [cytosol] + Coenzyme A [cytosol] + H+ [periplasm] + Octadecanoate (n-C18:0) [periplasm] -> AMP [cytosol] + H+ [cytosol] + Diphosphate [cytosol] + Stearoyl-CoA (n-C18:0CoA) [cytosol]. Fatty-acid-CoA ligase (octadecanoate transport via vectoral Co-A coupling), encoded by WP_090626991.1.
- ATP [cytosol] + Coenzyme A [cytosol] + H+ [periplasm] + Octadecenoate (n-C18:1) [periplasm] -> AMP [cytosol] + H+ [cytosol] + Octadecenoyl-CoA (n-C18:1CoA) [cytosol] + Diphosphate [cytosol]. Fatty-acid-CoA ligase (octadecenoate transport via vectoral Co-A coupling), encoded by WP_090626991.1.
- ATP [cytosol] + Coenzyme A [cytosol] + H+ [periplasm] + Hexanoate (n-C6:0) [periplasm] -> AMP [cytosol] + H+ [cytosol] + Hexanoyl-CoA (n-C6:0CoA) [cytosol] + Diphosphate [cytosol]. Fatty-acid-CoA ligase (hexanoate transport via vectoral Co-A coupling), encoded by WP_090626991.1.
- Acetyl-CoA + D-Glucosamine 1-phosphate -> N-Acetyl-D-glucosamine 1-phosphate + Coenzyme A + H+ in the cytosol. Glucosamine-1-phosphate N-acetyltransferase (EC 2.3.1.157), encoded by WP_090628066.1 or WP_090628164.1.
- N-Acetyl-D-glucosamine 1-phosphate + H+ + UTP -> Diphosphate + UDP-N-acetyl-D-glucosamine in the cytosol. UDP-N-acetylglucosamine diphosphorylase (EC 2.7.7.23), encoded by WP_090628066.1 or WP_090628164.1.
- Phosphoenolpyruvate + UDP-N-acetyl-D-glucosamine -> Phosphate + UDP-N-acetyl-3-O-(1-carboxyvinyl)-D-glucosamine in the cytosol. UDP-N-acetylglucosamine 1-carboxyvinyltransferase (EC 2.5.1.7), encoded by WP_090629280.1.
- H+ + Nicotinamide adenine dinucleotide phosphate - reduced + UDP-N-acetyl-3-O-(1-carboxyvinyl)-D-glucosamine -> Nicotinamide adenine dinucleotide phosphate + UDP-N-acetylmuramate in the cytosol. UDP-N-acetylenolpyruvoylglucosamine reductase (EC 1.3.1.98), encoded by WP_090628169.1.
- L-Alanine + ATP + UDP-N-acetylmuramate -> ADP + H+ + Phosphate + UDP-N-acetylmuramoyl-L-alanine in the cytosol. UDP-N-acetylmuramoyl-L-alanine synthetase (EC 6.3.2.8), encoded by WP_090627938.1.
- ATP + D-Glutamate + UDP-N-acetylmuramoyl-L-alanine -> ADP + H+ + Phosphate + UDP-N-acetylmuramoyl-L-alanyl-D-glutamate in the cytosol. UDP-N-acetylmuramoyl-L-alanyl-D-glutamate synthetase (EC 6.3.2.9), encoded by WP_090627946.1.
- Meso-2,6-Diaminoheptanedioate + ATP + UDP-N-acetylmuramoyl-L-alanyl-D-glutamate -> ADP + H+ + Phosphate + UDP-N-acetylmuramoyl-L-alanyl-D-gamma-glutamyl-meso-2,6-diaminopimelate in the cytosol. UDP-N-acetylmuramoyl-L-alanyl-D-glutamyl-meso-2,6-diaminopimelate synthetase (EC 6.3.2.13), encoded by WP_090627952.1.
- CTP + D-Glucose 1-phosphate + H+ <-> Diphosphate + CDP-glucose in the cytosol. Alpha-D-glucose cytidylyltransferase (EC 2.7.7.33), no gene assigned.
- CDP-glucose -> H2O + CDP-4-dehydro-6-deoxy-D-glucose in the cytosol. CDP glucose 4 6 dehydratase (EC 4.2.1.45), no gene assigned.
- H+ + Nicotinamide adenine dinucleotide - reduced + CDP-4-dehydro-6-deoxy-D-glucose -> H2O + Nicotinamide adenine dinucleotide + CDP-4-dehydro-3-6-dideoxy-D-glucose in the cytosol. CDP 4 dehydro 6 deoxyglucose reductase, no gene assigned.
- H+ + Nicotinamide adenine dinucleotide - reduced + CDP-4-dehydro-3-6-dideoxy-D-glucose -> Nicotinamide adenine dinucleotide + CDP-abequose in the cytosol. CDP abequose synthase, no gene assigned.
- CDP-abequose + Undecaprenyl diphosphate galactose-rhamnose-mannose -> CDP + H+ + Undecaprenyl diphosphate galactose-rhamnose-mannose-abequose in the cytosol. Abequosyl transferase, no gene assigned.
- Acetyl-CoA + Undecaprenyl diphosphate galactose-rhamnose-mannose-abequose -> Coenzyme A + Undecaprenyl diphosphate galactose-rhamnose-mannose-abequose-acetyl in the cytosol. O-antigen Acetyl-Transferase, no gene assigned.
- DTTP + D-Glucose 1-phosphate + H+ -> DTDPglucose + Diphosphate in the cytosol. Glucose-1-phosphate thymidylyltransferase (EC 2.7.7.24), encoded by WP_090629737.1 or WP_090634171.1.
- DTDPglucose -> DTDP-4-dehydro-6-deoxy-D-glucose + H2O in the cytosol. DTDPglucose 4,6-dehydratase (EC 4.2.1.46), encoded by WP_090634376.1 or WP_090634468.1.
- DTDP-4-dehydro-6-deoxy-D-glucose -> DTDP-4-dehydro-6-deoxy-L-mannose in the cytosol. DTDP-4-dehydrorhamnose 3,5-epimerase (EC 5.1.3.13), encoded by WP_090632223.1.
- DTDP-4-dehydro-6-deoxy-L-mannose + H+ + Nicotinamide adenine dinucleotide phosphate - reduced -> DTDP-L-rhamnose + Nicotinamide adenine dinucleotide phosphate in the cytosol. DTDP-4-dehydrorhamnose reductase (EC 1.1.1.133), encoded by WP_090634470.1.
- DTDP-L-rhamnose + Undecaprenyl diphosphate galactose -> DTDP + H+ + Undecaprenyl diphosphate galactose-rhamnose in the cytosol. Rhamnosyl transferase, no gene assigned.
- GDP-D-mannose + Undecaprenyl diphosphate galactose-rhamnose -> GDP + H+ + Undecaprenyl diphosphate galactose-rhamnose-mannose in the cytosol. Mannosyl transferase, no gene assigned.
- D-Glucose 1-phosphate + H+ + UTP -> Diphosphate + UDPglucose in the cytosol. UTP-glucose-1-phosphate uridylyltransferase (irreversible) (EC 2.7.7.9), encoded by WP_090628164.1 or WP_090630625.1.
- H2O + 2 Nicotinamide adenine dinucleotide + UDPglucose -> 3 H+ + 2 Nicotinamide adenine dinucleotide - reduced + UDP-D-glucuronate in the cytosol. UDPglucose 6-dehydrogenase (EC 1.1.1.22), encoded by WP_090628015.1.
- D-Fructose 6-phosphate + L-Glutamine -> D-Glucosamine 6-phosphate + L-Glutamate in the cytosol. Glutamine-fructose-6-phosphate transaminase (EC 2.6.1.16), encoded by WP_090628064.1.
- D-Glucosamine 1-phosphate <-> D-Glucosamine 6-phosphate in the cytosol. Phosphoglucosamine mutase (EC 5.4.2.10), encoded by WP_090633124.1.
- GDP + H+ + D-Mannose 1-phosphate -> GDP-D-mannose + Phosphate in the cytosol. Mannose-1-phosphate guanylyltransferase (GDP) (EC 2.7.7.22), encoded by WP_090630392.1 or WP_090630966.1.
- GDP-D-mannose + H2O -> GDP + H+ + D-Mannose in the cytosol. GDP-mannose mannosyl hydrolase, no gene assigned.
- H2O + Two disacharide linked murein units, pentapeptide crosslinked tetrapeptide (A2pm->D-ala) (middle of chain) -> D-Alanine + Two disacharide linked murein units, tetrapeptide corsslinked tetrapeptide (A2pm->D-ala) (middle of chain) in the extracellular space. Murein D,D-carboxypeptidase (murein5px4p) (periplasm) (EC 3.4.16.4), encoded by WP_090632135.1.
- H2O + Three disacharide linked murein units (pentapeptide crosslinked tetrapeptide (A2pm->D-ala) tetrapeptide corsslinked tetrapeptide (A2pm->D-ala)) (middle of chain) -> D-Alanine + Three disacharide linked murein units (tetrapeptide crosslinked tetrapeptide (A2pm->D-ala) & tetrapeptide corsslinked tetrapeptide (A2pm->D-ala)) (middle of chain) in the extracellular space. Murein D,D-carboxypeptidase (murein5px4px4p) (periplasm) (EC 3.4.16.4), encoded by WP_090632135.1.
- H2O + Two linked disacharide pentapeptide murein units (uncrosslinked, middle of chain) -> D-Alanine + Two linked disacharide pentapeptide and tetrapeptide murein units (uncrosslinked, middle of chain) in the extracellular space. Murein D,D-carboxypeptidase (murein5p5p) (periplasm) (EC 3.4.16.4), encoded by WP_090632135.1.
- H2O + Two linked disacharide pentapeptide and tetrapeptide murein units (uncrosslinked, middle of chain) -> D-Alanine + Two linked disacharide tetrapeptide murein units (uncrosslinked, middle of chain) in the extracellular space. Murein D,D-carboxypeptidase (murein5p4p) (periplasm) (EC 3.4.16.4), encoded by WP_090632135.1.
- H2O + Two linked disacharide pentapeptide and tripeptide murein units (uncrosslinked, middle of chain) -> D-Alanine + Two linked disacharide tetrapeptide and tripeptide murein units (uncrosslinked, middle of chain) in the extracellular space. Murein D,D-carboxypeptidase (murein5p3p) (periplasm) (EC 3.4.16.4), encoded by WP_090632135.1.
- H2O + 1D-myo-Inositol 1-phosphate -> Myo-Inositol + Phosphate in the cytosol. Myo-inositol 1-phosphatase (EC 3.1.3.25), encoded by WP_090627706.1 or WP_090630579.1.
- H2O + Undecaprenyl diphosphate -> H+ + Phosphate + Undecaprenyl phosphate in the cytosol. Undecaprenyl-diphosphatase, encoded by WP_090628892.1.
- 2 H+ + Undecaprenyl phosphate + UDPgalactose -> UMP + Undecaprenyl diphosphate galactose in the cytosol. Undecaprenol-phosphate galactosephosphotransferase, no gene assigned.